Organism: Lysobacter capsici AZ78. Proteins placed by automatic annotation (unreviewed entries).

Sub-pathway: FMN from riboflavin (ATP route)
Step 1 of 1: riboflavin kinase (EC 2.7.1.26); FAD synthase (EC 2.7.7.2). Genes: AZ78_1150 (A0A108U6T2)
  riboflavin + ATP = FMN + ADP + H(+) [RHEA:14357]
  FMN + ATP + H(+) = FAD + diphosphate [RHEA:17237]

Pathway: FMN biosynthesis (cofactor biosynthesis) in Lysobacter capsici AZ78.
